A KEGG organism pathway
Organism: Daphnia magna (water flea) (Eukaryotes > Animals > other Arthropods > Crustaceans)
The steps and any description are KEGG's general ones. This genome's genes are matched to them by orthology.

Reactions
* CDP-choline => Phosphatidylcholine. CDP-choline + 1,2-Diacyl-sn-glycerol <=> CMP + Phosphatidylcholine (R01321, EC 2.7.8.2). Catalysed by choline/ethanolamine phosphotransferase: bbc (116919957).
* CDP-ethanolamine => Phosphatidylethanolamine. CDP-ethanolamine + 1,2-Diacyl-sn-glycerol <=> CMP + Phosphatidylethanolamine (R02057, EC 2.7.8.1). Catalysed by choline/ethanolamine phosphotransferase: bbc.
* Phosphatidate => 1,2-Diacyl-sn-glycerol. Phosphatidate + H2O <=> 1,2-Diacyl-sn-glycerol + Orthophosphate (R02239, EC 3.1.3.4). Catalysed by phospholipid phosphatase: 116925511, 116926244, 116928592; phosphatidate phosphatase LPIN: Lpin (116926781); diacylglycerol diphosphate phosphatase / phosphatidate phosphatase: 116926664.
* 1,2-Diacyl-sn-glycerol => Phosphatidate. ATP + 1,2-Diacyl-sn-glycerol <=> ADP + Phosphatidate (R02240, EC 2.7.1.107). Catalysed by diacylglycerol kinase (ATP): 116921247, Dgk (116922611), 116930207, Dgkepsilon (116932011), 116935926, 116936210, 123469417.
* sn-Glycerol 3-phosphate <=> Glycerone phosphate. sn-Glycerol 3-phosphate + NAD+ <=> Glycerone phosphate + NADH + H+ (R00842, EC 1.1.1.8). Catalysed by glycerol-3-phosphate dehydrogenase (NAD+): Gpdh1 (116922577).
* Glycerone phosphate => Acylglycerone phosphate. Acyl-CoA + Glycerone phosphate <=> CoA + Acylglycerone phosphate (R01013, EC 2.3.1.42). Catalysed by glyceronephosphate O-acyltransferase: 116929935.
* 1-Acyl-sn-glycerol 3-phosphate => Phosphatidate. Phosphatidate + CoA <=> 1-Acyl-sn-glycerol 3-phosphate + Acyl-CoA (R02241, EC 2.3.1.51). Catalysed by lysophosphatidate acyltransferase: 116926169; lysophospholipid acyltransferase 1/2: oys (116916300); lysophosphatidic acid acyltransferase / lysophosphatidylinositol acyltransferase: 116924730, 116924731, 116924732; lysophosphatidiate acyltransferase: 116922063.
* sn-Glycerol 3-phosphate <=> Glycerone phosphate. sn-Glycerol 3-phosphate + FAD <=> Glycerone phosphate + FADH2 (R00848, EC 1.1.5.3). Catalysed by glycerol-3-phosphate dehydrogenase: Gpo1 (116929249).
* sn-Glycerol 3-phosphate => 1-Acyl-sn-glycerol 3-phosphate. sn-Glycerol 3-phosphate + Acyl-CoA <=> 1-Acyl-sn-glycerol 3-phosphate + CoA (R00851, EC 2.3.1.15). Catalysed by glycerol-3-phosphate O-acyltransferase 1/2: 116919007; glycerol-3-phosphate O-acyltransferase 3/4: Gpat4 (116921752).
* Phosphatidylethanolamine => Ethanolamine phosphate + 1,2-Diacyl-sn-glycerol. Phosphatidylethanolamine + H2O <=> 1,2-Diacyl-sn-glycerol + Ethanolamine phosphate (R02052, EC 3.1.4.62). Catalysed by ceramide phosphoethanolamine synthase / phosphatidylethanolamine phospholipase C: 116919807.
* 1-Acyl-sn-glycero-3-phosphoethanolamine => Phosphatidylethanolamine. Phosphatidylethanolamine + CoA <=> 1-Acyl-sn-glycero-3-phosphoethanolamine + Acyl-CoA (R04480, EC 2.3.1.23). Catalysed by lysophospholipid acyltransferase 1/2: oys.
* 1-Acylglycerophosphoinositol => 1-Phosphatidyl-D-myo-inositol. Acyl-CoA + 1-Acylglycerophosphoinositol <=> CoA + 1-Phosphatidyl-D-myo-inositol (R09034, EC 2.3.1.-). Catalysed by lysophosphatidic acid acyltransferase / lysophosphatidylinositol acyltransferase: 116924730, 116924731, 116924732.
* 1-Acyl-sn-glycero-3-phosphoserine => Phosphatidylserine. Acyl-CoA + 1-Acyl-sn-glycero-3-phosphoserine <=> CoA + Phosphatidylserine (R09035, EC 2.3.1.-). Catalysed by lysophospholipid acyltransferase 1/2: oys.

The pathway described above: Glycerophospholipid metabolism - Daphnia magna (water flea)
KEGG pathway dmk00564
Class: Metabolism > Lipid metabolism

Modules complete in this genome
* Phosphatidylcholine (PC) biosynthesis, choline => PC (M00090)
* Phosphatidylethanolamine (PE) biosynthesis, ethanolamine => PE (M00092)
